Guanine degradation in Ruegeria meonggei

Class: Purine metabolism. Proteins placed by automatic annotation (unreviewed entries).

Sub-pathway: xanthine from guanine
Step 1 of 1: guanine deaminase (EC 3.5.4.3). Genes: guaD (RUM8411_00749, A0A1X6YGG5)
  guanine + H2O + H(+) = xanthine + NH4(+) [RHEA:14665]
